Oxidative Phosphorylation in Bacteroidales bacterium CF
Subsystem of KBase model GCF_000473305.1, a genome-scale metabolic model of Bacteroidales bacterium CF. It holds 3 reactions and 8 genes.
The model file names no subsystems; reactions are grouped by the subsystem or pathway that their identifiers have in BiGG, VMH, KEGG or MetaCyc, so a group may be only a fragment of its pathway.

reaction | equation | compartment | EC | gene rule | PMID
hydrogenase (ubiquinone-8: 2 protons) | 2 H+ [cytosol] + H2 [cytosol] + Ubiquinone-8 [cytosol] → 2 H+ [extracellular space] + Ubiquinol-8 [cytosol] | several | 1.18.99.1 | BRDCF_RS10420 and BRDCF_RS10425 and BRDCF_RS05925 and BRDCF_RS10400 | -
succinate dehyrdogenase | FADH2 + Ubiquinone-8 → FAD + H+ + Ubiquinol-8 | cytosol | - | BRDCF_RS00060 and BRDCF_RS00055 | -
cytochrome oxidase bd (menaquinol-8: 2 protons) | 0.5 O2 [cytosol] + 2 H+ [cytosol] + Menaquinol 8 [cytosol] → H2O [cytosol] + 2 H+ [extracellular space] + Menaquinone 8 [cytosol] | several | - | BRDCF_RS05925 or BRDCF_RS05930 or BRDCF_RS00545 | -